MapMan bin: RNA processing > spliceosome-mediated pre-mRNA splicing > snRNA processing > DSP snRNA processing complex > component *(DSP2)
Species: Solanum tuberosum
Database: MapMan bin assignment (Mercator4 v7, UniTato)
Identifier: 15.1.7.1.2
Parent bin: RNA processing > spliceosome-mediated pre-mRNA splicing > snRNA processing > DSP snRNA processing complex

Genes assigned to this bin (2):
- Soltu.DM.06G026780
- Soltu.DM.12G028060
